L-homocysteine biosynthesis in Candidatus Omnitrophus magneticus

Class: Amino-acid biosynthesis. Proteins placed by automatic annotation (unreviewed entries).

Sub-pathway: L-homocysteine from S-adenosyl-L-homocysteine
Step 1 of 1: adenosylhomocysteinase (EC 3.13.2.1). Genes: ahcY (OMAG_001911, A0A0F0CLX0)
  S-adenosyl-L-homocysteine + H2O = L-homocysteine + adenosine [RHEA:21708]
